Target: Tmem217
Organism: Mus musculus (translated from human by orthology)
Identifier: Q14AF1
Protein name: Transmembrane protein 217

Regulation collected from pathway and interaction resources:
Ar (Androgen receptor) regulates transcription of Tmem217 [HTRIdb; PMID 20610535]
Foxp3 (Forkhead box protein P3) regulates transcription of Tmem217 [HTRIdb; PMID 20554955]